# Pinene, camphor and geraniol degradation - Formosa sediminum
KEGG pathway fop00907
Organism: Formosa sediminum (Prokaryotes > Bacteria > Bacteroidota > Formosa)
The steps and any description are KEGG's general ones. This genome's genes are matched to them by orthology.
Class: Metabolism > Metabolism of terpenoids and polyketides

Reactions
* 3-Hydroxy-3-(4-methylpent-3-en-1-yl)glutaryl-CoA => 7-Methyl-3-oxo-6-octenoyl-CoA. 3-Hydroxy-3-(4-methylpent-3-en-1-yl)glutaryl-CoA <=> 7-Methyl-3-oxo-6-octenoyl-CoA + Acetate (R08090, EC 4.1.3.4). Catalysed by hydroxymethylglutaryl-CoA lyase: FNB79_09170.
* 7-Methyl-3-oxo-6-octenoyl-CoA => 5-Methylhex-4-enoyl-CoA. 7-Methyl-3-oxo-6-octenoyl-CoA + CoA <=> 5-Methylhex-4-enoyl-CoA + Acetyl-CoA (R08091, EC 2.3.1.16). Catalysed by acetyl-CoA acyltransferase: FNB79_10490.
* 5-Methyl-3-oxo-4-hexenoyl-CoA => 3-Methylcrotonyl-CoA. 5-Methyl-3-oxo-4-hexenoyl-CoA + CoA <=> 3-Methylcrotonyl-CoA + Acetyl-CoA (R08095, EC 2.3.1.16). Catalysed by acetyl-CoA acyltransferase: FNB79_10490.
